Gut microbiome atlas model msp_0920: Reactions with no subsystem (part 1 of 2)
Organism: unclassified Prevotellaceae (metagenomic species pangenome msp_0920)
351 reactions.

- Phosphate + PPi => H2O + Triphosphate in the cytosol. Triphosphate phosphohydrolase (EC 3.6.1.25, 3.6.1.1), no gene assigned.
- AMP + H+ + Triphosphate <=> ADP + PPi in the cytosol. adenylate kinase (Inorganic triphosphate) (EC 2.7.4.3), no gene assigned.
- H2O + Adenosine 3-5-bisphosphate => Phosphate + AMP + H+ in the cytosol. Adenosine 3',5'-bisphosphate 3'(2')-phosphohydrolase (EC 3.1.3.7), no gene assigned.
- CoA + 2-Amino-acetoacetate => Acetyl-CoA + Glycine in the cytosol. Acetyl-CoA:glycine C-acetyltransferase (EC 2.3.1.29), no gene assigned.
- Acetyl-CoA + Chloramphenicol => CoA + Chloramphenicol 3-acetate in the cytosol. Acetyl-CoA:chloramphenicol O3-acetyltransferase (EC 2.3.1.28), no gene assigned.
- Acetyl-CoA + Carboxybiotin-carboxyl-carrier protein => Malonyl-CoA + Holo-[carboxylase] in the cytosol. Acetyl-CoA:carbon-dioxide ligase (ADP-forming) (EC 6.4.1.2), no gene assigned.
- 54.613 H2O + 59.98 ATP + 0.001787 NAD + 4.5e-05 NADH + 0.000335 NADPH + 0.000112 NADP + 0.000168 CoA + 0.01128 NH3 + 0.000223 FAD + 0.000223 Pyridoxal phosphate + 0.000223 S-Adenosyl-L-methionine + 0.000279 Acetyl-CoA + 0.2557 L-Glutamate + 0.000223 Heme + 0.003008 Mn2+ + 0.5953 Glycine + 0.003008 Zn2+ + 0.4991 L-Alanine + 0.2091 GTP + 0.3334 L-Lysine + 0.2342 L-Aspartate + 0.000223 GSH + 0.00376 Sulfate + 0.2874 L-Arginine + 0.1298 CTP + 0.2557 L-Glutamine + 0.2097 L-Serine + 0.000223 TPP + 0.003008 Cu2+ + 0.1493 L-Methionine + 0.1401 UTP + 0.004512 Ca2+ + 0.05523 L-Tryptophan + 0.18 L-Phenylalanine + 0.134 L-Tyrosine + 3.1e-05 Malonyl-CoA + 9.8e-05 Succinyl-CoA + 0.08899 L-Cysteine + 0.000223 Tetrahydrofolate + 0.004512 Cl- + 0.4378 L-Leucine + 0.02481 dATP + 0.03327 Putrescine + 0.0921 L-Histidine + 0.000223 5-10-Methylenetetrahydrofolate + 0.2148 L-Proline + 0.2342 L-Asparagine + 0.003008 Co2+ + 0.4119 L-Valine + 0.2465 L-Threonine + 0.000223 10-Formyltetrahydrofolate + 0.000223 Chorismate + 0.000223 Riboflavin + 0.02561 dGTP + 0.007519 Mg + 0.006744 Spermidine + 0.2823 L-Isoleucine + 0.000223 5-Methyltetrahydrofolate + 0.02561 dCTP + 0.02481 TTP + 0.000223 Siroheme + 5.5e-05 Bactoprenyl diphosphate + 0.006767 Fe2+ + 0.006767 fe3 + 0.001345 two linked disacharide tripeptide murein units (uncrosslinked, middle of chain) + 0.000605 two disacharide linked murein units, tripeptide crosslinked tetrapeptide (A2pm->D-ala) (middle of chain) + 0.005381 two linked disacharide tetrapeptide murein units (uncrosslinked, middle of chain) + 0.005448 two disacharide linked murein units, tetrapeptide corsslinked tetrapeptide (A2pm->D-ala) (middle of chain) + 0.000673 three disacharide linked murein units (tetrapeptide crosslinked tetrapeptide (A2pm->D-ala) & tetrapeptide corsslinked tetrapeptide (A2pm->D-ala)) (middle of chain) => 59.81 ADP + 58.8062 Phosphate + 0.7498 PPi + 59.81 H+ + Biomass in the cytosol. Biomass_Bacteria, no gene assigned.
- ATP + H2CO3 + Holo-[carboxylase] <=> ADP + Phosphate + H+ + Carboxybiotin-carboxyl-carrier protein in the cytosol. biotin-carboxyl-carrier-protein:carbon-dioxide ligase (ADP-forming) (EC 6.3.4.14), no gene assigned.
- Acetyl-CoA + Heparan sulfate alpha-D-glucosaminide <=> CoA + Heparan sulfate N-acetyl-alpha-D-glucosaminide in the cytosol. Acetyl-CoA:heparan-alpha-D-glucosaminide N-acetyltransferase (EC 2.3.1.78), no gene assigned.
- Acetyl-CoA + Spermidine => CoA + H+ + N8-Acetylspermidine in the cytosol. Spermidine acetyltransferase (N8) (EC 2.3.1.57), no gene assigned.
- 2 Acetyl-CoA + Spermine => 2 CoA + 2 H+ + N1,N12-Diacetylspermine in the cytosol. Spermidine acetyltransferase (spermine) (EC 2.3.1.57), no gene assigned.
- Acetyl-CoA + Phosphinothricin <=> CoA + N-Acetylphinothricin in the cytosol. acetyl-CoA:phosphinothricin N-acetyltransferase (EC 2.3.1.183), no gene assigned.
- H2O + Glycodeoxycholate <=> Glycine + Deoxycholate in the cytosol. Glycodeoxycholate amidohydrolase (EC 3.5.1.24), no gene assigned.
- Glycine + H+ + Lipoamide <=> CO2 + S-aminomethyldihydrolipoamide in the cytosol. glycine-cleavage complex (lipoamide), mitochondrial (EC 1.4.4.2), no gene assigned.
- Tetrahydrofolate + S-aminomethyldihydrolipoamide <=> NH3 + 5-10-Methylenetetrahydrofolate + Dihydrolipoamide in the cytosol. glycine-cleavage system (lipoamide) irreversible, mitochondrial (EC 2.1.2.10), no gene assigned.
- 5-10-Methylenetetrahydrofolate + FADH2 <=> FAD + 5-Methyltetrahydrofolate in the cytosol. 5-Methyltetrahyfrofolate:(acceptor) oxidoreductase (EC 1.5.1.20, 1.7.99.5), no gene assigned.
- 5-10-Methylenetetrahydrofolate + dUMP + FMNH2 <=> FMN + Tetrahydrofolate + dTMP in the cytosol. TMDSf (EC 2.1.1.45), no gene assigned.
- CoA + Pyruvate + FMN + H+ => CO2 + Acetyl-CoA + FMNH2 in the cytosol. PDH2 (EC 1.2.7.1), no gene assigned.
- NAD + Tetrahydrofolate => NADH + 3 H+ + Folate in the cytosol. 5,6,7,8-Tetrahydrofolate:NAD+ oxidoreductase (EC 1.5.1.3), no gene assigned.
- NADP + Tetrahydrofolate => NADPH + 3 H+ + Folate in the cytosol. 5,6,7,8-Tetrahydrofolate:NADP+ oxidoreductase (EC 1.5.1.3), no gene assigned.
- NAD + Dihydrolipoamide <=> NADH + H+ + Lipoamide in the cytosol. Dihydrolipoamide:NAD+ oxidoreductase (EC 1.8.1.4), no gene assigned.
- Pyruvate + H+ + Lipoamide => CO2 + S-Acetyldihydrolipoamide in the cytosol. pyruvate:[dihydrolipoyllysine-residue (EC 1.2.4.1), no gene assigned.
- Glycine + H+ + L-Cysteine + D-Xylulose5-phosphate + O-Acetyl-L-homoserine => 3 H2O + CO2 + NH3 + Pyruvate + Acetate + GABA + 4-Methyl-5--2-phosphoethyl-thiazole in the cytosol. thiazole phosphate synthesis (xylulose 5-phosphate), yeast-specific, no gene assigned.
- H2O + Cystathionine <=> NH3 + Pyruvate + Homocysteine in the cytosol. Cystathionine L-homocysteine-lyase (deaminating) (EC 4.4.1.8), no gene assigned.
- TPP + ALCTT <=> Pyruvate + 2-Hydroxyethyl-ThPP in the cytosol. 2-Acetolactate pyruvate-lyase (carboxylating) (EC 2.2.1.6), no gene assigned.
- CoA + Pyruvate + Oxidizedferredoxin => CO2 + Acetyl-CoA + H+ + Reducedferredoxin in the cytosol. rxn05938 (EC 1.2.7.1), no gene assigned.
- 2 L-Glutamate + Oxidizedferredoxin <=> 2-Oxoglutarate + L-Glutamine + 2 H+ + Reducedferredoxin in the cytosol. L-Glutamate:ferredoxin oxidoreductase (transaminating) (EC 1.4.7.1), no gene assigned.
- 2-Oxoglutarate + 4-Hydroxy-L-glutamate <=> L-Glutamate + 4-Hydroxy-2-oxoglutarate in the cytosol. 4-Hydroxy-L-glutamate:2-oxoglutarate aminotransferase (EC 2.6.1.23, 2.6.1.1), no gene assigned.
- ATP + L-Glutamate + 10-Formyltetrahydrofolate => ADP + Phosphate + H+ + 10-Formyl-THF-L-glutamate in the cytosol. 10-Formyltetrahydrofolate:L-glutamate ligase (ADP-forming) (EC 6.3.2.12, 6.3.2.17), no gene assigned.
- ATP + L-Glutamate + 10-Formyl-THF-L-glutamate => ADP + Phosphate + H+ + 10-Formyl-THF-polyglutamate in the cytosol. 10-Formyltetrahydrofolyl L-glutamate:L-glutamate gamma-ligase (EC 6.3.2.17), no gene assigned.
- NADPH + CO2 + 2-Oxoglutarate => NADP + 2 H+ + Oxalosuccinate in the cytosol. Oxalosuccinate:NADP+ oxidoreductase (decarboxylating) (EC 1.1.1.42), no gene assigned.
- CO2 + H+ + Succinyl-CoA + Reducedferredoxin <=> CoA + 2-Oxoglutarate + Oxidizedferredoxin in the cytosol. 2-oxoglutarate synthase (rev) (EC 1.2.7.3), no gene assigned.
- NADH + 2-Oxoglutarate + H+ => NAD + 2-Hydroxyglutarate in the cytosol. rxn11732 (EC 1.1.1.95), no gene assigned.
- CoA + 2-Oxobutyrate + Oxidizedferredoxin <=> CO2 + H+ + Propionyl-CoA + Reducedferredoxin in the cytosol. 2-oxobutanoate:ferredoxin 2-oxidoreductase (CoA-propionylating) (EC 1.2.7.1, 1.2.7.2), no gene assigned.
- CO2 + H+ + S-2-(Indol-3-yl)acetyl-CoA + Reducedferredoxin => CoA + Indolepyruvate + Oxidizedferredoxin in the cytosol. 3-(indol-3-yl)pyruvate:ferredoxin oxidoreductase (EC 1.2.7.8), no gene assigned.
- Pyruvate + H+ + Protein N-pros-phosphohistidine => Phosphoenolpyruvate + Protein histidine in the cytosol. Phosphoenolpyruvate:protein-L-histidine N-pros-phosphotransferase (EC 2.7.3.9), no gene assigned.
- Pyruvate + TTP <=> Phosphoenolpyruvate + dTDP in the cytosol. rxn90005 (EC 2.7.1.40), no gene assigned.
- 2-Oxobutyrate + 2-Hydroxyethyl-ThPP => TPP + 2-Aceto-2-hydroxybutanoate in the cytosol. (S)-2-Aceto-2-hydroxybutanoate pyruvate-lyase (carboxylating) (EC 2.2.1.6), no gene assigned.
- TPP + D-Xylulose5-phosphate <=> Glyceraldehyde3-phosphate + 2-(1,2-Dihydroxyethyl)-TPP in the cytosol. D-xylulose-5-phosphate:thiamin diphosphate (EC 2.2.1.1, 2.2.1.3), no gene assigned.
- TPP + Sedoheptulose7-phosphate <=> ribose-5-phosphate + 2-(1,2-Dihydroxyethyl)-TPP in the cytosol. D-Sedoheptulose-7-phosphate:thiamin diphosphate (EC 2.2.1.1), no gene assigned.
- Selenocysteine + O-Acetylhomoserine <=> Acetate + H+ + Selenocystathionine in the cytosol. O-Acetylhomoserine succinate-lyase (adding cysteine) (EC 2.5.1.48), no gene assigned.
- H2O + Selenocystathionine <=> NH3 + 2-Oxobutyrate + Selenocysteine in the cytosol. Selenocystathionine Lysteine-lyase (deaminating) (EC 4.4.1.1), no gene assigned.
- H2O + Taurodeoxycholate <=> Taurine + Deoxycholate in the cytosol. Taurodeoxycholate amidohydrolase (EC 3.5.1.24), no gene assigned.
- ATP + D-Fructose => ADP + D-fructose-6-phosphate in the cytosol. ATP:D-fructose 6-phosphotransferase (EC 2.7.1.1, 2.7.1.4), no gene assigned.
- PPi + D-fructose-6-phosphate => Phosphate + H+ + D-fructose-1,6-bisphosphate in the cytosol. Pyrophosphate:D-fructose-6-phosphate 1-phosphotransferase (EC 2.7.1.90), no gene assigned.
- CTP + D-fructose-6-phosphate => CDP + D-fructose-1,6-bisphosphate in the cytosol. CTP:D-fructose-6-phosphate 1-phosphotransferase (EC 2.7.1.11), no gene assigned.
- UTP + D-fructose-6-phosphate => UDP + D-fructose-1,6-bisphosphate in the cytosol. UTP:D-fructose-6-phosphate 1-phosphotransferase (EC 2.7.1.11), no gene assigned.
- ITP + D-fructose-6-phosphate => IDP + D-fructose-1,6-bisphosphate in the cytosol. ITP:D-fructose-6-phosphate 1-phosphotransferase (EC 2.7.1.11), no gene assigned.
- AMP + ITP <=> ADP + IDP in the cytosol. adentylate kinase (ITP) (EC 2.7.4.3), no gene assigned.
- D-glucose-6-phosphate <=> D-fructose-6-phosphate in the cytosol. D-Glucose-6-phosphate ketol-isomerase (EC 5.3.1.9), no gene assigned.
- D-mannose-6-phosphate <=> D-fructose-6-phosphate in the cytosol. D-Mannose-6-phosphate ketol-isomerase (EC 5.3.1.8), no gene assigned.
- NADP + trans-1,2-Dihydrobenzene-1,2-diol => NADPH + H+ + Catechol in the cytosol. trans-1,2-dihydrobenzene-1,2-diol:NADP+ oxidoreductase (EC 1.3.1.20), no gene assigned.
- H2O + Glycerophosphodiester => Alcohol + Glycerol-3-phosphate in the cytosol. Glycerophosphodiester glycerophosphohydrolase (EC 3.1.4.46), no gene assigned.
- H2O + Alcohol + R-S-S-R => 2 RSH + ROOH in the cytosol. thiol-containing-reductant:hydroperoxide oxidoreductase (EC 1.11.1.15), no gene assigned.
- 2 RSH + ROOH <=> H2O + ROH + R-S-S-R in the cytosol. thiol-containing-reductant:hydroperoxide oxidoreductase (EC 1.11.1.15), no gene assigned.
- H2O + Glycerone-phosphate => Phosphate + H+ + Glycerone in the cytosol. Glycerone phosphate phosphohydrolase (alkaline optimum) (EC 3.1.3.1), no gene assigned.
- Isobutyryl-CoA <=> Butyryl-CoA in the cytosol. 2-Methylpropanoyl-CoA CoA-carbonylmutase (EC 5.4.99.13), no gene assigned.
- H2O + sn-glycero-3-Phospho-1-inositol => Glycerol-3-phosphate + L-Inositol in the cytosol. sn-Glycero-3-phospho-1-inositol glycerophosphohydrolase (EC 3.1.4.44, 3.1.4.46), no gene assigned.
- H2O + Arylsulfate => Sulfate + H+ + Phenol in the cytosol. Phenol sulfate sulfohydrolase (EC 3.1.6.1), no gene assigned.
- H2O + S-Ribosylhomocysteine => D-Ribose + Homocysteine in the cytosol. S-(5-deoxy-D-ribos-5-yl)-L-homocysteine homocysteine-lyase (EC 4.4.1.21), no gene assigned.
- H2O + Lactose-6-phosphate => Phosphate + H+ + LACT in the cytosol. Lactose 6-phosphate galactohydrolase (EC 3.2.1.23), no gene assigned.
- H2O + LACT => D-Glucose + Galactose in the cytosol. Lactose galactohydrolase (EC 3.2.1.108, 3.2.1.23), no gene assigned.
- Maltose + Maltohexaose <=> D-Glucose + Maltoheptaose in the cytosol. Amylomaltase (maltohexaose) (EC 2.4.1.25), no gene assigned.
- ATP + D-Glucose => ADP + beta-D-Glucose 6-phosphate in the cytosol. Glucokinase (EC 2.7.1.2), no gene assigned.
- H2O + alpha-Methyl-D-glucoside <=> D-Glucose + Methanol in the cytosol. beta-glucosidase (methyl-alpha-D-glucoside) (EC 3.2.1.21), no gene assigned.
- H2O + beta-Methylglucoside <=> D-Glucose + Methanol in the cytosol. beta-glucosidase (EC 3.2.1.21), no gene assigned.
- H2O + Protein glutamate methyl ester <=> H+ + Methanol + Protein glutamate in the cytosol. Protein-L-glutamate-O4-methyl-ester acylhydrolase (EC 3.1.1.61), no gene assigned.
- S-Adenosyl-L-methionine + Protein glutamate => S-Adenosyl-homocysteine + Protein glutamate methyl ester in the cytosol. S-Adenosyl-L-methionine:protein-L-glutamate O-methyltransferase (EC 2.1.1.80), no gene assigned.
- 2 S-Adenosyl-L-methionine + UroporphyrinogenIII <=> 2 S-Adenosyl-homocysteine + 4 H+ + Sirohydrochlorin in the cytosol. uroporphyrinogen methyltransferase (EC 2.1.1.107), no gene assigned.
- Fe2+ + Sirohydrochlorin <=> 2 H+ + Siroheme in the cytosol. sirohydrochlorin ferrochelatase, no gene assigned.
- beta D-Galactose <=> Galactose in the cytosol. aldose-1-epimerase (EC 5.1.3.3), no gene assigned.
- CTP + Sedoheptulose7-phosphate => CDP + Sedoheptulose 1,7-bisphosphate in the cytosol. CTP:Sedoheptulose 7-phosphate 1-phosphotransferase (EC 2.7.1.11), no gene assigned.
- UTP + Sedoheptulose7-phosphate => UDP + Sedoheptulose 1,7-bisphosphate in the cytosol. UTP:Sedoheptulose 7-phosphate 1-phosphotransferase (EC 2.7.1.11), no gene assigned.
- ITP + Sedoheptulose7-phosphate => IDP + Sedoheptulose 1,7-bisphosphate in the cytosol. ITP:Sedoheptulose 7-phosphate 1-phosphotransferase (EC 2.7.1.11), no gene assigned.
- H2O + N-Sulfo-D-glucosamine => Sulfate + GLUM in the cytosol. N-Sulfo-D-glucosamine sulfohydrolase (EC 3.10.1.1), no gene assigned.
- H2O + Pyrimidine 5'-nucleotide => 3 H+ + ribose-5-phosphate + Pyrimidine in the cytosol. Pyrimidine-5'-nucleotide phosphoribo(deoxyribo)hydrolase (EC 3.2.2.10), no gene assigned.
- Phosphate + H+ + Nebularine <=> Purine + Ribose 1-phosphate in the cytosol. Purine nucleoside:orthophosphate ribosyltransferase (EC 2.4.2.1), no gene assigned.
- NADPH + H+ + 5-Dehydroshikimate => NADP + Shikimate in the cytosol. Shikimate:NADP+ 5-oxidoreductase (EC 1.1.1.25), no gene assigned.
- Succinate + Cystathionine <=> L-Cysteine + O-Succinyl-L-homoserine in the cytosol. O-Succinyl-L-homoserine succinate-lyase (adding cysteine) (EC 2.5.1.48, 4.2.99.9), no gene assigned.
- CTP + L-Cysteine + 4-phosphopantothenate => Phosphate + H+ + CDP + (R)-4'-Phosphopantothenoyl-L-cysteine in the cytosol. phosphopantothenate-cysteine ligase (EC 6.3.2.5), no gene assigned.
- H2O + NG,NG-Dimethyl-L-arginine => Citrulline + (CH3)2NH in the cytosol. NG,NG-Dimethyl-L-arginine dimethylamidohydrolase (EC 3.5.3.18), no gene assigned.
- dTDPglucose <=> dTDP-galactose in the cytosol. dTDPglucose 4-epimerase (EC 5.1.3.2), no gene assigned.
- 2-Oxo-3-hydroxyisovalerate => ALCTT in the cytosol. 2-Acetolactate methylmutase (EC 5.4.99.3, 1.1.1.86), no gene assigned.
- H2O + Galactosylglycerol => Glycerol + Galactose in the cytosol. Galactosylglycerol galactohydrolase (EC 3.2.1.23), no gene assigned.
- H2O + Digalactosylceramide => Galactose + Cerebroside in the cytosol. Digalactosylceramide galactohydrolase (EC 3.2.1.22), no gene assigned.
- H+ + L-Glutaminyl-peptide => NH3 + 5-Oxoprolyl-peptide in the cytosol. L-Glutaminyl-peptide gamma-gluramyltransferase (cyclizing) (EC 2.3.2.5), no gene assigned.
- H2O + N-Acetylmuramoyl-Ala <=> L-Alanine + N-Acetyl-D-muramoate in the cytosol. N-Acetylmuramoyl-Ala amidohydrolase (EC 3.5.1.28), no gene assigned.
- H2O + N-Acetylmuramoyl-Ala <=> L-Alanine + N-Acetylmuramate in the cytosol. N-Acetylmuramoyl-Ala amidohydrolase (EC 3.5.1.28), no gene assigned.
- Succinylbenzoyl-CoA => CoA + 1-4-Dihydroxy-2-naphthoate in the cytosol. O-Succinylbenzoyl-CoA 1,4-dihydroxy-2-naphthoate-lyase (EC 4.1.3.36), no gene assigned.
- H2O + Globoside => N-Acetyl-D-chondrosamine + Trihexosylceramide in the cytosol. Trihexosylceramide N-acetylhexosaminohydrolase (EC 3.2.1.52), no gene assigned.
- 3-Phospho-D-erythronate <=> H2O + Phosphoenol-4-deoxy-3-tetrulosonate in the cytosol. 3-Phospho-D-erythronate hydro-lyase (EC 4.2.1.11), no gene assigned.
- NADP + Phosphate + L-Glutamate1-semialdehyde <=> NADPH + L-Glutamyl 1-phosphate in the cytosol. (S)-4-Amino-5-oxopentanoate:NADP+ 5-oxidoreductase (EC 1.2.1.41), no gene assigned.
- H2O + ATP + Selenomethionine <=> Phosphate + PPi + Se-Adenosylselenomethionine in the cytosol. ATP:L-methione S-adenosyltransferase (EC 2.5.1.6), no gene assigned.
- NADPH + H+ + GDP-4-oxo-L-rhamnose => NADP + GDP-L-rhamnose in the cytosol. dTDP-6-deoxy-L-mannose:NADP+ 4-oxidoreductase (EC 1.1.1.133), no gene assigned.
- NAD + 5beta-Cholestane-3alpha,7alpha,26-triol <=> NADH + H+ + 3alpha,7alpha-Dihydroxy-5beta-cholestan-26-al in the cytosol. rxn03282 (EC 1.1.1.1), no gene assigned.
- CoA + 3alpha,7alpha-Dihydroxy-5beta-24-oxocholestanoyl-CoA => Propionyl-CoA + Chenodeoxyglycocholoyl-CoA in the cytosol. Propanoyl-CoA:acetyl-CoA C-acyltransferase (EC 2.3.1.16), no gene assigned.
- H2O + Se-Adenosylselenohomocysteine <=> Adenosine + Selenohomocysteine in the cytosol. Se-Adenosylselenohomocysteine hydrolase (EC 3.3.1.1), no gene assigned.
- 2 H2O + 4 H+ + Bilirubin-bisglucuronoside => 2 Glucuronate + D-Urobilinogen in the cytosol. Bilirubin beta-diglucuronide glucuronosohydrolase (EC 3.2.1.31), no gene assigned.
- 2 H2O + 6 H+ + Bilirubin-bisglucuronoside + Donor <=> 2 Glucuronate + D-Urobilinogen + Oxidized donor in the cytosol. Bilirubin beta-diglucuronide glucuronosohydrolase (EC 1.-.-.-, 3.2.1.31), no gene assigned.
- ATP + NH3 + Undecaprenyl-diphospho-N-acetylmuramoyl--N-acetylglucosamine-L-ala-D-glu-meso-2-6-diaminopimeloyl-D-ala-D-ala => ADP + Phosphate + H+ + Undecaprenyl-diphospho-N-acetylmuramoyl-(N-acetylglucosamine)-L-alanyl-D-glutaminyl-meso-2,6-diaminopimeloyl-D-alanyl-D-alanine in the cytosol. Undecaprenyl-diphospho-N-acetylmuramoyl-(N-acetylglucosamine)- (EC 6.3.1.2), no gene assigned.
- H2O + GA1 => Galactose + GA2 in the cytosol. Gal-beta1->3GalNAc-beta1->4Gal-beta1->4Glc-beta1->1'Cer (EC 3.2.1.23), no gene assigned.
- H2O + GA2 => N-Acetyl-D-chondrosamine + LacCer in the cytosol. beta-D-Galactosyl-1,4-beta-D-glucosylceramide (EC 3.2.1.52), no gene assigned.
- H2O + GQ1 => Neu5Ac + GT1b in the cytosol. Acylneuraminyl hydrolase (EC 3.2.1.18), no gene assigned.
- H2O + GT1b => Neu5Ac + GD1b in the cytosol. rxn03467 (EC 3.2.1.18), no gene assigned.
- trans-3-Chloro-2-propene-1-ol => 2 H+ + 3-Chloroallyl aldehyde in the cytosol. rxn03548 (EC 1.1.1.1), no gene assigned.
- cis-3-Chloro-2-propene-1-ol => 2 H+ + 3-Chloroallyl aldehyde in the cytosol. rxn03549 (EC 1.1.1.1), no gene assigned.
- Isopentenyldiphosphate + all-trans-Hexaprenyl diphosphate => PPi + all-trans-Heptaprenyl diphosphate in the cytosol. trans-hexaprenyltranstransferase (EC 2.5.1.30), no gene assigned.
- Isopentenyldiphosphate + all-trans-Heptaprenyl diphosphate => PPi + Farnesylfarnesylgeraniol in the cytosol. rxn12008 (EC 2.5.1.-), no gene assigned.
- Isopentenyldiphosphate + Farnesylfarnesylgeraniol => PPi + Solanesyl diphosphate in the cytosol. (E)-octaprenyl-diphosphate:isopentenyl-diphosphate (EC 2.5.1.11), no gene assigned.
- Isopentenyldiphosphate + Solanesyl diphosphate => PPi + all trans Decaprenyl diphosphate in the cytosol. (E)-nonaprenyl-diphosphate:isopentenyl-diphosphatenonaprenyltranstransferase (EC 2.5.1.-), no gene assigned.
- Isopentenyldiphosphate + all trans Decaprenyl diphosphate => PPi + Bactoprenyl diphosphate in the cytosol. di-trans,poly-cis-decaprenyl-diphosphate:isopentenyl-diphosphate (EC 2.5.1.31), no gene assigned.
- Undecaprenyl-diphospho-N-acetylmuramoyl--N-acetylglucosamine-L-ala-D-glu-meso-2-6-diaminopimeloyl-D-ala-D-ala + two linked disacharide pentapeptide murein units (uncrosslinked, middle of chain) <=> Bactoprenyl diphosphate + three linked disacharide pentapeptide murein units (uncrosslinked, middle of chain) in the cytosol. murein polymerizing transglycosylase 2 (three linked units), no gene assigned.
- three linked disacharide pentapeptide murein units (uncrosslinked, middle of chain) <=> 2 D-Alanine + three disacharide linked murein units (pentapeptide crosslinked tetrapeptide (A2pm->D-ala) tetrapeptide corsslinked tetrapeptide (A2pm->D-ala)) (middle of chain) in the cytosol. murein crosslinking transpeptidase 1A:(A2pm->D-ala) (periplasm), no gene assigned.
- H2O + two disacharide linked murein units, pentapeptide crosslinked tetrapeptide (A2pm->D-ala) (middle of chain) <=> D-Alanine + two disacharide linked murein units, tetrapeptide corsslinked tetrapeptide (A2pm->D-ala) (middle of chain) in the cytosol. murein D,D-carboxypeptidase (murein5px4p) (periplasm) (EC 3.4.16.4), no gene assigned.
- H2O + three disacharide linked murein units (pentapeptide crosslinked tetrapeptide (A2pm->D-ala) tetrapeptide corsslinked tetrapeptide (A2pm->D-ala)) (middle of chain) <=> D-Alanine + three disacharide linked murein units (tetrapeptide crosslinked tetrapeptide (A2pm->D-ala) & tetrapeptide corsslinked tetrapeptide (A2pm->D-ala)) (middle of chain) in the cytosol. murein D,D-carboxypeptidase (murein5px4px4p) (periplasm) (EC 3.4.16.4), no gene assigned.
- H2O + two linked disacharide pentapeptide murein units (uncrosslinked, middle of chain) <=> D-Alanine + two linked disacharide pentapeptide and tetrapeptide murein units (uncrosslinked, middle of chain) in the cytosol. murein D,D-carboxypeptidase (murein5p5p) (periplasm) (EC 3.4.16.4), no gene assigned.
- H2O + two linked disacharide pentapeptide and tetrapeptide murein units (uncrosslinked, middle of chain) <=> D-Alanine + two linked disacharide tetrapeptide murein units (uncrosslinked, middle of chain) in the cytosol. murein D,D-carboxypeptidase (murein5p4p) (periplasm) (EC 3.4.16.4), no gene assigned.
- H2O + two linked disacharide pentapeptide and tripeptide murein units (uncrosslinked, middle of chain) <=> D-Alanine + two linked disacharide tetrapeptide and tripeptide murein units (uncrosslinked, middle of chain) in the cytosol. murein D,D-carboxypeptidase (murein5p3p) (periplasm) (EC 3.4.16.4), no gene assigned.
- H2O + two linked disacharide tetrapeptide murein units (uncrosslinked, middle of chain) <=> D-Alanine + two linked disacharide tetrapeptide and tripeptide murein units (uncrosslinked, middle of chain) in the cytosol. murein L,D-carboxypeptidase (murein4p4p) (periplasm) (EC 3.4.17.13), no gene assigned.
- H2O + two linked disacharide tetrapeptide and tripeptide murein units (uncrosslinked, middle of chain) <=> D-Alanine + two linked disacharide tripeptide murein units (uncrosslinked, middle of chain) in the cytosol. murein L,D-carboxypeptidase (murein4p3p) (periplasm) (EC 3.4.17.13), no gene assigned.
- H2O + two disacharide linked murein units, pentapeptide crosslinked tetrapeptide (A2pm->D-ala) (middle of chain) <=> two linked disacharide pentapeptide and tetrapeptide murein units (uncrosslinked, middle of chain) in the cytosol. murein D,D-endopeptidase (murein5px4p) (periplasm), no gene assigned.
- NADPH + 2 O2 + 2 NO => NADP + H+ + 2 Nitrate in the cytosol. nitric oxide, NADPH2:oxygen oxidoreductase (EC 1.14.12.17), no gene assigned.
- 2 H+ + 2 Cytochrome c2+ + Nitrate => H2O + Nitrite + 2 Cytochrome c3+ in the cytosol. Nitrite:(acceptor) oxidoreductase (EC 1.7.99.4), no gene assigned.
- NADPH + H+ + 2-Aminomalonate semialdehyde => NADP + L-Serine in the cytosol. L-serine:NADP+ 3-oxidoreductase (EC 1.1.1.276), no gene assigned.
- L-Serine + CDP-1,2-didodecanoylglycerol => CMP + H+ + phosphatidylserine didodecanoyl in the cytosol. Phosphatidylserine syntase (n-C12:0) (EC 2.7.8.8), no gene assigned.
- 2 H+ + phosphatidylserine didodecanoyl <=> CO2 + phosphatidylethanolamine didodecanoyl in the cytosol. Phosphatidylserine decarboxylase (n-C12:0) (EC 4.1.1.65), no gene assigned.
- L-Serine + CDP-1,2-ditetradecanoylglycerol => CMP + H+ + phosphatidylserine ditetradecanoyl in the cytosol. Phosphatidylserine syntase (n-C14:0) (EC 2.7.8.8), no gene assigned.
- 2 H+ + phosphatidylserine ditetradecanoyl <=> CO2 + phosphatidylethanolamine ditetradecanoyl in the cytosol. Phosphatidylserine decarboxylase (n-C14:0) (EC 4.1.1.65), no gene assigned.
- L-Serine + CDP-1,2-ditetradec-7-enoylglycerol => CMP + H+ + phosphatidylserine ditetradec-7-enoyl in the cytosol. Phosphatidylserine syntase (n-C14:1) (EC 2.7.8.8), no gene assigned.
- 2 H+ + phosphatidylserine ditetradec-7-enoyl <=> CO2 + phosphatidylethanolamine ditetradec-7-enoyl in the cytosol. Phosphatidylserine decarboxylase (n-C14:1) (EC 4.1.1.65), no gene assigned.
- L-Serine + CDP-1,2-dihexadecanoylglycerol => CMP + H+ + phosphatidylserine dihexadecanoyl in the cytosol. Phosphatidylserine syntase (n-C16:0) (EC 2.7.8.8), no gene assigned.
- 2 H+ + phosphatidylserine dihexadecanoyl <=> CO2 + phosphatidylethanolamine dihexadecanoyl in the cytosol. Phosphatidylserine decarboxylase (n-C16:0) (EC 4.1.1.65), no gene assigned.
- L-Serine + CDP-1,2-dihexadec-9-enoylglycerol => CMP + H+ + phosphatidylserine dihexadec-9-enoyl in the cytosol. Phosphatidylserine syntase (n-C16:1) (EC 2.7.8.8), no gene assigned.
- 2 H+ + phosphatidylserine dihexadec-9-enoyl <=> CO2 + phosphatidylethanolamine dihexadec-9enoyl in the cytosol. Phosphatidylserine decarboxylase (n-C16:1) (EC 4.1.1.65), no gene assigned.
- L-Serine + CDP-1,2-dioctadecanoylglycerol => CMP + H+ + phosphatidylserine dioctadecanoyl in the cytosol. Phosphatidylserine syntase (n-C18:0) (EC 2.7.8.8), no gene assigned.
- 2 H+ + phosphatidylserine dioctadecanoyl <=> CO2 + phosphatidylethanolamine dioctadecanoyl in the cytosol. Phosphatidylserine decarboxylase (n-C18:0) (EC 4.1.1.65), no gene assigned.
- L-Serine + CDP-1,2-dioctadec-11-enoylglycerol => CMP + H+ + phosphatidylserine dioctadec-11-enoyl in the cytosol. Phosphatidylserine syntase (n-C18:1) (EC 2.7.8.8), no gene assigned.
- 2 H+ + phosphatidylserine dioctadec-11-enoyl <=> CO2 + phosphatidylethanolamine dioctadec-11-enoyl in the cytosol. Phosphatidylserine decarboxylase (n-C18:1) (EC 4.1.1.65), no gene assigned.
- L-Serine + CDP-diacylglycerol => CMP + phosphatidylserine (Ecoli) in the cytosol. Phosphatidylserine syntase (Ecoli) (EC 2.7.8.8), no gene assigned.
- H+ + phosphatidylserine (Ecoli) => CO2 + Phosphatidylethanolamine (Ecoli) in the cytosol. Phosphatidylserine decarboxylase (Ecoli) (EC 4.1.1.65), no gene assigned.
- L-Serine + CDP-1,2-diisoheptadecanoylglycerol => CMP + H+ + Diisoheptadecanoylphosphatidylserine in the cytosol. isoheptadecanoyl-CDPdiacylglycerol-serine O-phosphatidyltransferase (EC 2.7.8.8), no gene assigned.
- L-Serine + CDP-1,2-dianteisoheptadecanoylglycerol => CMP + H+ + Dianteisoheptadecanoylphosphatidylserine in the cytosol. anteisoheptadecanoyl-CDPdiacylglycerol-serine O-phosphatidyltransferase (EC 2.7.8.8), no gene assigned.
- L-Serine + CDP-1,2-diisotetradecanoylglycerol => CMP + H+ + Diisotetradecanoylphosphatidylserine in the cytosol. isotetradecanoyl-CDPdiacylglycerol-serine O-phosphatidyltransferase (EC 2.7.8.8), no gene assigned.
- L-Serine + CDP-1,2-diisopentadecanoylglycerol => CMP + H+ + Diisopentadecanoylphosphatidylserine in the cytosol. isopentadecanoyl-CDPdiacylglycerol-serine O-phosphatidyltransferase (EC 2.7.8.8), no gene assigned.
- L-Serine + CDP-1,2-dianteisopentadecanoylglycerol => CMP + H+ + Dianteisopentadecanoylphosphatidylserine in the cytosol. anteisopentadecanoyl-CDPdiacylglycerol-serine O-phosphatidyltransferase (EC 2.7.8.8), no gene assigned.
- L-Serine + CDP-1,2-diisohexadecanoylglycerol => CMP + H+ + Diisohexadecanoylphosphatidylserine in the cytosol. isohexadecanoyl-CDPdiacylglycerol-serine O-phosphatidyltransferase (EC 2.7.8.8), no gene assigned.
- dTDP-4-oxo-6-deoxy-D-glucose <=> dTDP-3-oxo-6-deoxy-D-glucose in the cytosol. rxn04286, no gene assigned.
- NADPH + H+ + GDP-4-keto-6-L-deoxygalactose => NADP + GDP-L-fucose in the cytosol. rxn04866 (EC 1.1.1.271), no gene assigned.
- H2O + 5'-Ribonucleotide => Phosphate + H+ + Ribonucleoside in the cytosol. 5'-ribonucleotide phosphohydrolase (EC 3.1.3.5), no gene assigned.
- ATP + CoA + H+ + fa1 => PPi + AMP + fa1coa in the cytosol. FACOAL140(ISO) (EC 6.2.1.3), no gene assigned.
- fa1coa + 1-isotetradecanoyl-sn-glycerol 3-phosphate => CoA + 1,2-diisotetradecanoyl-sn-glycerol 3-phosphate in the cytosol. isotetradecanoyl-1-acylglycerol-3-phosphate O-acyltransferase (EC 2.3.1.51), no gene assigned.
- CTP + 1,2-diisotetradecanoyl-sn-glycerol 3-phosphate <=> PPi + CDP-1,2-diisotetradecanoylglycerol in the cytosol. isotetradecanoyl-phosphatidate cytidylyltransferase (EC 2.7.7.41), no gene assigned.
- ATP + CoA + H+ + fa4 => PPi + AMP + fa4coa in the cytosol. FACOAL150(anteiso) (EC 6.2.1.3), no gene assigned.
- fa4coa + 1-anteisopentadecanoyl-sn-glycerol 3-phosphate => CoA + 1,2-dianteisopentadecanoyl-sn-glycerol 3-phosphate in the cytosol. anteisopentadecanoyl-1-acylglycerol-3-phosphate O-acyltransferase (EC 2.3.1.51), no gene assigned.
- CTP + 1,2-dianteisopentadecanoyl-sn-glycerol 3-phosphate <=> PPi + CDP-1,2-dianteisopentadecanoylglycerol in the cytosol. anteisopentadecanoyl-phosphatidate cytidylyltransferase (EC 2.7.7.41), no gene assigned.
- ATP + CoA + H+ + fa3 => PPi + AMP + fa3coa in the cytosol. FACOAL150(ISO) (EC 6.2.1.3), no gene assigned.
- fa3coa + 1-isopentadecanoyl-sn-glycerol 3-phosphate => CoA + 1,2-diisopentadecanoyl-sn-glycerol 3-phosphate in the cytosol. isopentadecanoyl-1-acylglycerol-3-phosphate O-acyltransferase (EC 2.3.1.51), no gene assigned.
- CTP + 1,2-diisopentadecanoyl-sn-glycerol 3-phosphate <=> PPi + CDP-1,2-diisopentadecanoylglycerol in the cytosol. isopentadecanoyl-phosphatidate cytidylyltransferase (EC 2.7.7.41), no gene assigned.
- ATP + CoA + H+ + fa6 => PPi + AMP + fa6coa in the cytosol. FACOAL160(ISO) (EC 6.2.1.3), no gene assigned.
- fa6coa + 1-isohexadecanoyl-sn-glycerol 3-phosphate => CoA + 1,2-diisohexadecanoyl-sn-glycerol 3-phosphate in the cytosol. isohexadecanoyl-1-acylglycerol-3-phosphate O-acyltransferase (EC 2.3.1.51), no gene assigned.
- CTP + 1,2-diisohexadecanoyl-sn-glycerol 3-phosphate <=> PPi + CDP-1,2-diisohexadecanoylglycerol in the cytosol. isohexadecanoyl-phosphatidate cytidylyltransferase (EC 2.7.7.41), no gene assigned.
- ATP + CoA + H+ + fa12 => PPi + AMP + fa12coa in the cytosol. FACOAL170(anteiso) (EC 6.2.1.3), no gene assigned.
- fa12coa + 1-anteisoheptadecanoyl-sn-glycerol 3-phosphate => CoA + 1,2-dianteisoheptadecanoyl-sn-glycerol 3-phosphate in the cytosol. anteisoheptadecanoyl-1-acylglycerol-3-phosphate O-acyltransferase (EC 2.3.1.51), no gene assigned.
- CTP + 1,2-dianteisoheptadecanoyl-sn-glycerol 3-phosphate <=> PPi + CDP-1,2-dianteisoheptadecanoylglycerol in the cytosol. anteisoheptadecanoyl-phosphatidate cytidylyltransferase (EC 2.7.7.41), no gene assigned.
- ATP + CoA + H+ + fa11 => PPi + AMP + fa11coa in the cytosol. FACOAL170(ISO) (EC 6.2.1.3), no gene assigned.
- fa11coa + 1-isoheptadecanoyl-sn-glycerol 3-phosphate => CoA + 1,2-diisoheptadecanoyl-sn-glycerol 3-phosphate in the cytosol. isoheptadecanoyl-1-acylglycerol-3-phosphate O-acyltransferase (EC 2.3.1.51), no gene assigned.
- CTP + 1,2-diisoheptadecanoyl-sn-glycerol 3-phosphate <=> PPi + CDP-1,2-diisoheptadecanoylglycerol in the cytosol. isoheptadecanoyl-phosphatidate cytidylyltransferase (EC 2.7.7.41), no gene assigned.
- H2S2O3 + O-Acetyl-L-serine + trdrd => Acetate + Sulfite + L-Cysteine + trdox in the cytosol. cysteine synthase (Thiosulfate) (EC 4.2.99.8, 2.5.1.47, 2.5.1.49), no gene assigned.
- H2O2 + 2 Cl- + 2 RH <=> 2 H2O + 2 RCl in the cytosol. Chloride:hydrogen-peroxide oxidoreductase (EC 1.11.1.10), no gene assigned.
- NADH + NH3 + 2-Oxo acid => H2O + NAD + alpha-Amino acid in the cytosol. rxn05778 (EC 1.4.1.1, 1.4.1.2, 1.4.1.3, 1.4.1.4, 1.4.1.5, 1.4.1.7, 1.4.1.8, 1.4.1.9, 1.4.1.10, 1.4.1.12, 1.4.1.15, 1.4.1.19, 1.4.1.20), no gene assigned.
- NADPH + NH3 + 2-Oxo acid => H2O + NADP + alpha-Amino acid in the cytosol. rxn05779 (EC 1.4.1.1, 1.4.1.2, 1.4.1.3, 1.4.1.4, 1.4.1.5, 1.4.1.7, 1.4.1.8, 1.4.1.9, 1.4.1.10, 1.4.1.12, 1.4.1.15, 1.4.1.19, 1.4.1.20), no gene assigned.
- H2O + 3-Acylpyruvate => Pyruvate + Carboxylic acid + H+ in the cytosol. 3-Acylpyruvate acylhydrolase (EC 3.7.1.5), no gene assigned.